One subsystem of EMBL GEMs Paenibacillus curdlanolyticus YK9, a genome-scale metabolic model of Paenibacillus curdlanolyticus YK9: 3 reactions and 3 genes.
The model file names no subsystems; reactions are grouped by the subsystem or pathway that their identifiers have in BiGG, VMH, KEGG or MetaCyc, so a group may be only a fragment of its pathway.

1. FRD5, EC 1.3.99.1
   Fumarate + Menaquinol 6 -> Succinate + Menaquinone 6  (cytosol)

2. 2-oxoglutarate synthase (rev), EC 1.2.7.3
   2-Oxoglutarate + CoA + H+ + Oxidized ferredoxin -> CO2 + Succinyl-CoA + Reduced ferredoxin  (cytosol)
   Genes: WP_006036666.1 and WP_006036667.1

3. Pyruvate dehydrogenase (dihydrolipoamide dehydrogenase) reversible, EC 1.8.1.4
   NAD+ + Dihydrolipoamide -> H+ + NADH + Lipoamide  (cytosol)
   Genes: WP_006036804.1

Genes: WP_006036666.1, WP_006036667.1, WP_006036804.1

Subsystem: TCA cycle